# Protein biosynthesis > organelle machinery > peptide deformylation > formylmethionine deformylase (PDF)

Organism: Carica papaya
Source: MapMan bin assignment (PLAZA 5.0)

Genes assigned to this bin (2):
- Cpa.g.sc108.27
- Cpa.g.sc10.231

Identifier: 17.7.6.1
Parent bin: Protein biosynthesis > organelle machinery > peptide deformylation
